NAD metabolism in Lactobacillus paraplantarum D2 1
Subsystem of AGORA2 Lactobacillus paraplantarum D2 1, a genome-scale metabolic model of Lactobacillus paraplantarum D2 1, version 2.01. It holds 7 reactions and 6 genes.
Reactions are grouped by the subsystem they have in other AGORA2 strains.

1. NAD Kinase (NADK), EC 2.7.1.23
   ATP + NAD+ → ADP + H+ + NADP+  (cytoplasm)
   Genes: LPPLD21_RS05505

2. NAD kinase (dTTP) (NADK2), EC 2.7.1.23
   dTTP + NAD+ → dTDP + H+ + NADP+  (cytoplasm)
   Genes: LPPLD21_RS05505

3. nicotinamidase (NNAM), EC 3.5.1.19
   H2O + Nicotinamide → Nicotinate + Ammonium  (cytoplasm)
   Genes: LPPLD21_RS10165

4. NAPRTase (NAPRT), EC 2.4.2.11
   H+ + Nicotinate + 5-Phospho-alpha-D-ribose 1-diphosphate → Nicotinate D-ribonucleotide + Diphosphate  (cytoplasm)
   Genes: LPPLD21_RS11975 or LPPLD21_RS04155

5. Nicotinate-Nucleotide Adenylyltransferase (NNATr), EC 2.7.7.1, 2.7.7.18
   ATP + H+ + Nicotinate D-ribonucleotide → Deamino-NAD+ + Diphosphate  (cytoplasm)
   Genes: LPPLD21_RS00450

6. NAD synthase (nh3) (NADS1), EC 6.3.1.5, 6.3.5.1
   ATP + Deamino-NAD+ + Ammonium → AMP + H+ + NAD+ + Diphosphate  (cytoplasm)
   Genes: LPPLD21_RS04160

7. Nicotinate-nucleotide dimethylbenzimidazole phosphoribosyltransferase (NNDMBRT), EC 2.4.2.21
   5,6-Dimethylbenzimidazole + Nicotinate D-ribonucleotide → N1-(5-Phospho-alpha-D-ribosyl)-5,6-dimethylbenzimidazole + H+ + Nicotinate  (cytoplasm)

Genes: LPPLD21_RS05505, LPPLD21_RS04160, LPPLD21_RS11975, LPPLD21_RS04155, LPPLD21_RS10165, LPPLD21_RS00450